One subsystem of EMBL GEMs Desulfosporosinus meridiei DSM 13257, a genome-scale metabolic model of Desulfosporosinus meridiei DSM 13257: 3 reactions and 3 genes.
The model file names no subsystems; reactions are grouped by the subsystem or pathway that their identifiers have in BiGG, VMH, KEGG or MetaCyc, so a group may be only a fragment of its pathway.

1. Nicotinate-mononucleotide adenylyltransferase, EC 6.3.5.1
   ATP + Deamino-NAD+ + L-Glutamine + H2O -> AMP + L-Glutamate + H+ + NAD+ + Diphosphate  (cytosol)
   Genes: WP_014901283.1

2. Nicotinamide ribonucleotide phosphohydrolase, EC 3.1.3.5
   H2O + NMN -> Phosphate + N Ribosylnicotinamide C11H15N2O5  (cytosol)
   Genes: WP_014903428.1

3. Purine nucleoside phosphorylase, EC 2.4.2.1
   Phosphate + N Ribosylnicotinamide C11H15N2O5 <-> H+ + Nicotinamide + Alpha-D-Ribose 1-phosphate  (cytosol)
   Genes: WP_014901993.1

Genes: WP_014901283.1, WP_014903428.1, WP_014901993.1

Subsystem: NAD Metabolism